# Vesicle trafficking > post-Golgi trafficking > clathrin coated vesicle (CCV) machinery > AP-3 cargo adaptor complex > large subunit beta (AP3B)

Organism: Triticum dicoccoides
Source: MapMan bin assignment (PLAZA 5.0)

Genes assigned to this bin (2):
- LOC119270764 (AP3-complex subunit beta-A-like)
- LOC119278974 (AP3-complex subunit beta-A-like)

Identifier: 22.3.1.4.2
Parent bin: Vesicle trafficking > post-Golgi trafficking > clathrin coated vesicle (CCV) machinery > AP-3 cargo adaptor complex
